Membrane Lipid Metabolism in Moraxella macacae 0408225
Subsystem of EMBL GEMs Moraxella macacae 0408225, a genome-scale metabolic model of Moraxella macacae 0408225. It holds 51 reactions and 15 genes.
The model file names no subsystems; reactions are grouped by the subsystem or pathway that their identifiers have in BiGG, VMH, KEGG or MetaCyc, so a group may be only a fragment of its pathway.

- Butanoyl-CoA + FAD ⇌ Crotonoyl-CoA + FADH2 in the cytosol. Acyl-CoA dehydrogenase (butanoyl-CoA) (EC 1.3.99.3), encoded by WP_009502115.1.
- (S)-3-Hydroxybutanoyl-CoA ⇌ Crotonoyl-CoA + H2O in the cytosol. 3-hydroxyacyl-CoA dehydratase (3-hydroxybutanoyl-CoA) (EC 4.2.1.55), encoded by WP_040624932.1.
- FAD + Hexanoyl-CoA (n-C6:0CoA) ⇌ FADH2 + Trans-Hex-2-enoyl-CoA in the cytosol. Acyl-CoA dehydrogenase (hexanoyl-CoA) (EC 1.3.99.3), encoded by WP_009502115.1.
- (S)-3-Hydroxyhexanoyl-CoA ⇌ H2O + Trans-Hex-2-enoyl-CoA in the cytosol. 3-hydroxyacyl-CoA dehydratase (3-hydroxyhexanoyl-CoA) (EC 4.2.1.74), encoded by WP_009767131.1 or WP_040624932.1.
- FAD + Octanoyl-CoA (n-C8:0CoA) ⇌ FADH2 + Trans-Oct-2-enoyl-CoA in the cytosol. Acyl-CoA dehydrogenase (octanoyl-CoA) (EC 1.3.99.3), encoded by WP_009502115.1.
- (S)-3-Hydroxyoctanoyl-CoA ⇌ H2O + Trans-Oct-2-enoyl-CoA in the cytosol. 3-hydroxyacyl-CoA dehydratase (3-hydroxyoctanoyl-CoA) (EC 4.2.1.74), encoded by WP_009767131.1 or WP_040624932.1.
- Dodecanoyl-CoA (n-C12:0CoA) + FAD → Trans-Dodec-2-enoyl-CoA + FADH2 in the cytosol. Acyl-CoA dehydrogenase (dodecanoyl-CoA) (EC 1.3.99.3), encoded by WP_009502115.1.
- (S)-3-Hydroxydodecanoyl-CoA ⇌ Trans-Dodec-2-enoyl-CoA + H2O in the cytosol. 3-hydroxyacyl-CoA dehydratase (3-hydroxydodecanoyl-CoA) (EC 4.2.1.74), encoded by WP_040624932.1.
- FAD + Tetradecanoyl-CoA (n-C14:0CoA) ⇌ FADH2 + Trans-Tetradec-2-enoyl-CoA in the cytosol. Acyl-CoA dehydrogenase (tetradecanoyl-CoA) (EC 1.3.99.3), encoded by WP_009502115.1.
- Tetradecenoyl-CoA (n-C14:1CoA) ⇌ Trans-Tetradec-2-enoyl-CoA in the cytosol. 3-cis-2-trans-enoyl-CoA isomerase (EC 5.3.3.8), encoded by WP_040624932.1 or WP_051012730.1.
- (S)-3-Hydroxytetradecanoyl-CoA ⇌ H2O + Trans-Tetradec-2-enoyl-CoA in the cytosol. 3-hydroxyacyl-CoA dehydratase (3-hydroxytetradecanoyl-CoA) (EC 4.2.1.74), encoded by WP_009767131.1 or WP_040624932.1.
- FAD + Stearoyl-CoA (n-C18:0CoA) ⇌ FADH2 + Trans-Octadec-2-enoyl-CoA in the cytosol. Acyl-CoA dehydrogenase (octadecanoyl-CoA), encoded by WP_009502115.1.
- Octadecenoyl-CoA (n-C18:1CoA) ⇌ Trans-Octadec-2-enoyl-CoA in the cytosol. 3-cis-2-trans-enoyl-CoA isomerase (EC 5.3.3.8), encoded by WP_040624932.1 or WP_051012730.1.
- (S)-3-Hydroxyoctadecanoyl-CoA ⇌ H2O + Trans-Octadec-2-enoyl-CoA in the cytosol. 3-hydroxyacyl-CoA dehydratase (3-hydroxyoctadecanoyl-CoA) (EC 4.2.1.134), encoded by WP_040624932.1.
- Hexadecenoyl-CoA (n-C16:1CoA) ⇌ Trans-Hexadec-2-enoyl-CoA in the cytosol. 3-cis-2-trans-enoyl-CoA isomerase (EC 5.3.3.8), encoded by WP_040624932.1 or WP_051012730.1.
- FAD + Palmitoyl-CoA (n-C16:0CoA) ⇌ FADH2 + Trans-Hexadec-2-enoyl-CoA in the cytosol. Acyl-CoA dehydrogenase (hexadecanoyl-CoA) (EC 1.3.99.3), encoded by WP_009502115.1.
- (S)-3-Hydroxyhexadecanoyl-CoA ⇌ H2O + Trans-Hexadec-2-enoyl-CoA in the cytosol. 3-hydroxyacyl-CoA dehydratase (3-hydroxyhexadecanoyl-CoA) (EC 4.2.1.74), encoded by WP_009767131.1 or WP_040624932.1.
- 2 Acetyl-CoA ⇌ Acetoacetyl-CoA + CoA in the cytosol. Acetyl-CoA C-acetyltransferase (EC 2.3.1.9), encoded by WP_009501443.1 or WP_009501908.1.
- Acetoacetyl-CoA + H+ + NADH ⇌ (S)-3-Hydroxybutanoyl-CoA + NAD+ in the cytosol. 3-hydroxyacyl-CoA dehydrogenase (acetoacetyl-CoA) (EC 1.1.1.35), encoded by WP_040624932.1.
- (S)-3-Hydroxybutanoyl-CoA + NAD+ → Acetoacetyl-CoA + H+ + NADH in the cytosol. 3-hydroxyacyl-CoA dehydrogenase (acetoacetyl-CoA) (EC 1.1.1.35), encoded by WP_040624932.1 or WP_051012730.1.
- Acetoacetyl-CoA + CoA → 2 Acetyl-CoA in the cytosol. 3-ketoacyl-CoA thiolase (EC 2.3.1.9), encoded by WP_009501443.1 or WP_009501908.1.
- Acetyl-CoA + Butanoyl-CoA ⇌ 3-Oxohexanoyl-CoA + CoA in the cytosol. Acetyl-CoA C-acyltransferase (butanoyl-CoA) (r) (EC 2.3.1.9), encoded by WP_009501443.1 or WP_009501908.1.
- 3-Oxohexanoyl-CoA + H+ + NADH ⇌ (S)-3-Hydroxyhexanoyl-CoA + NAD+ in the cytosol. 3-hydroxyacyl-CoA dehydrogenase (3-oxohexanoyl-CoA) (EC 1.1.1.35), encoded by WP_040624932.1.
- (S)-3-Hydroxyhexanoyl-CoA + NAD+ → 3-Oxohexanoyl-CoA + H+ + NADH in the cytosol. 3-hydroxyacyl-CoA dehydrogenase (3-oxohexanoyl-CoA) (EC 1.1.1.35), encoded by WP_040624932.1 or WP_051012730.1.
- Acetyl-CoA + Hexanoyl-CoA (n-C6:0CoA) ⇌ 3-Oxooctanoyl-CoA + CoA in the cytosol. Acetyl-CoA C-acyltransferase (hexanoyl-CoA) (r) (EC 2.3.1.9), encoded by WP_009501443.1 or WP_009501908.1.
- 3-Oxooctanoyl-CoA + H+ + NADH ⇌ (S)-3-Hydroxyoctanoyl-CoA + NAD+ in the cytosol. 3-hydroxyacyl-CoA dehydrogenase (3-oxooctanoyl-CoA) (EC 1.1.1.35), encoded by WP_040624932.1.
- (S)-3-Hydroxyoctanoyl-CoA + NAD+ → 3-Oxooctanoyl-CoA + H+ + NADH in the cytosol. 3-hydroxyacyl-CoA dehydrogenase (3-oxooctanoyl-CoA) (EC 1.1.1.35), encoded by WP_040624932.1 or WP_051012730.1.
- Acetyl-CoA + Octanoyl-CoA (n-C8:0CoA) ⇌ 3-Oxodecanoyl-CoA + CoA in the cytosol. Acetyl-CoA C-acyltransferase (octanoyl-CoA) (r) (EC 2.3.1.9), encoded by WP_009501443.1 or WP_009501908.1.
- 3-Oxodecanoyl-CoA + H+ + NADH ⇌ (S)-3-Hydroxydecanoyl-CoA + NAD+ in the cytosol. 3-hydroxyacyl-CoA dehydrogenase (3-oxodecanoyl-CoA) (EC 1.1.1.35), encoded by WP_040624932.1.
- (S)-3-Hydroxydecanoyl-CoA ⇌ Trans-Dec-2-enoyl-CoA + H2O in the cytosol. 3-hydroxyacyl-CoA dehydratase (3-hydroxydecanoyl-CoA) (EC 4.2.1.74), encoded by WP_009767131.1 or WP_040624932.1.
- Decanoyl-CoA (n-C10:0CoA) + FAD ⇌ Trans-Dec-2-enoyl-CoA + FADH2 in the cytosol. Acyl-CoA dehydrogenase (decanoyl-CoA) (EC 1.3.99.3), encoded by WP_009502115.1.
- (S)-3-Hydroxydecanoyl-CoA + NAD+ → 3-Oxodecanoyl-CoA + H+ + NADH in the cytosol. 3-hydroxyacyl-CoA dehydrogenase (3-oxodecanoyl-CoA) (EC 1.1.1.35), encoded by WP_040624932.1 or WP_051012730.1.
- Acetyl-CoA + Dodecanoyl-CoA (n-C12:0CoA) ⇌ 3-Oxotetradecanoyl-CoA + CoA in the cytosol. Acetyl-CoA C-acyltransferase (dodecanoyl-CoA) (r) (EC 2.3.1.9), encoded by WP_009501443.1 or WP_009501908.1.
- 3-Oxotetradecanoyl-CoA + H+ + NADH ⇌ (S)-3-Hydroxytetradecanoyl-CoA + NAD+ in the cytosol. 3-hydroxyacyl-CoA dehydrogenase (3-oxotetradecanoyl-CoA) (EC 1.1.1.35), encoded by WP_040624932.1.
- (S)-3-Hydroxytetradecanoyl-CoA + NAD+ → 3-Oxotetradecanoyl-CoA + H+ + NADH in the cytosol. 3-hydroxyacyl-CoA dehydrogenase (3-oxotetradecanoyl-CoA) (EC 1.1.1.35), encoded by WP_040624932.1 or WP_051012730.1.
- Acetyl-CoA + Tetradecanoyl-CoA (n-C14:0CoA) ⇌ 3-Oxohexadecanoyl-CoA + CoA in the cytosol. Acetyl-CoA C-acyltransferase (tetradecanoyl-CoA) (r) (EC 2.3.1.9), encoded by WP_009501443.1 or WP_009501908.1.
- 3-Oxohexadecanoyl-CoA + H+ + NADH ⇌ (S)-3-Hydroxyhexadecanoyl-CoA + NAD+ in the cytosol. 3-hydroxyacyl-CoA dehydrogenase (3-oxohexadecanoyl-CoA) (EC 1.1.1.35), encoded by WP_040624932.1.
- (S)-3-Hydroxyhexadecanoyl-CoA + NAD+ → 3-Oxohexadecanoyl-CoA + H+ + NADH in the cytosol. 3-hydroxyacyl-CoA dehydrogenase (3-oxohexadecanoyl-CoA) (EC 1.1.1.35), encoded by WP_040624932.1 or WP_051012730.1.
- 3-Oxooctadecanoyl-CoA + CoA ⇌ Acetyl-CoA + Palmitoyl-CoA (n-C16:0CoA) in the cytosol. Acetyl-CoA acyltransferase (hexadecanoyl-CoA), (r), encoded by WP_009501443.1 or WP_009501908.1.
- Acetyl-CoA + ATP + Bicarbonate → ADP + H+ + Malonyl-CoA + Phosphate in the cytosol. Acetyl-CoA carboxylase (EC 6.4.1.2), encoded by WP_009501516.1 and WP_009501530.1 and WP_009501923.1 and WP_009501924.1.
- Acyl carrier protein + Malonyl-CoA ⇌ CoA + Malonyl-[acyl-carrier protein] in the cytosol. Malonyl-CoA-ACP transacylase (EC 2.3.1.86), encoded by WP_009767319.1 or (WP_009767319.1 and WP_009767321.1).
- Acetyl-ACP + H+ + Malonyl-[acyl-carrier protein] → Acyl carrier protein + Acetoacetyl-ACP + CO2 in the cytosol. Beta-ketoacyl-ACP synthase (EC 2.3.1.86), encoded by WP_009501796.1 or WP_009767338.1.
- Acyl carrier protein + Acetyl-CoA ⇌ Acetyl-ACP + CoA in the cytosol. Acetyl-CoA ACP transacylase (EC 2.3.1.86), encoded by WP_009501796.1 or (WP_009501796.1 and WP_009767321.1).
- Acetyl-CoA + H+ + Malonyl-[acyl-carrier protein] → Acetoacetyl-ACP + CO2 + CoA in the cytosol. Beta-ketoacyl-ACP synthase (2) (EC 2.3.1.180), encoded by WP_009501796.1.
- Dodecanoyl-ACP (n-C12:0ACP) + 2 H+ + Malonyl-[acyl-carrier protein] + NADPH → (R)-3-Hydroxytetradecanoyl-[acyl-carrier protein] + Acyl carrier protein + CO2 + NADP+ in the cytosol. 3-hydroxy-myristoyl-ACP synthesis, encoded by WP_009767320.1 and WP_009767338.1.
- H+ + Malonyl-[acyl-carrier protein] → Acetyl-ACP + CO2 in the cytosol. Malonyl-ACP decarboxylase (EC 4.1.1.87), encoded by WP_009501796.1.
- 3-Oxododecanoyl-CoA + CoA → Acetyl-CoA + Decanoyl-CoA (n-C10:0CoA) in the cytosol. Acetyl-CoA C-acyltransferase (decanoyl-CoA) (r) (EC 2.3.1.9), encoded by WP_009501443.1 or WP_009501908.1.
- 3-Oxododecanoyl-CoA + H+ + NADH ⇌ (S)-3-Hydroxydodecanoyl-CoA + NAD+ in the cytosol. 3-hydroxyacyl-CoA dehydrogenase (3-oxododecanoyl-CoA) (EC 1.1.1.35), encoded by WP_040624932.1.
- (S)-3-Hydroxydodecanoyl-CoA + NAD+ → 3-Oxododecanoyl-CoA + H+ + NADH in the cytosol. 3-hydroxyacyl-CoA dehydrogenase (3-oxododecanoyl-CoA) (EC 1.1.1.35), encoded by WP_040624932.1 or WP_051012730.1.
- 3-Oxooctadecanoyl-CoA + H+ + NADH ⇌ (S)-3-Hydroxyoctadecanoyl-CoA + NAD+ in the cytosol. 3-hydroxyacyl-CoA dehydrogenase (3-oxooctadecanoyl-CoA), peroxisomal (EC 1.1.1.35), encoded by WP_040624932.1.
- (S)-3-Hydroxyoctadecanoyl-CoA + NAD+ → 3-Oxooctadecanoyl-CoA + H+ + NADH in the cytosol. 3-hydroxyacyl-CoA dehydrogenase (3-oxooctadecanoyl-CoA) (EC 1.1.1.35), encoded by WP_040624932.1 or WP_051012730.1.